A KEGG organism pathway
Organism: Sulfurisphaera ohwakuensis (Prokaryotes > Archaea > Thermoproteota > Sulfurisphaera)
Derived from the reference map by orthology, which does not show that the pathway is active here.

Reactions
  L-Tyrosine <=> 3-(4-Hydroxyphenyl)pyruvate. L-Tyrosine + 2-Oxoglutarate <=> 3-(4-Hydroxyphenyl)pyruvate + L-Glutamate (R00734, EC 2.6.1.1, 2.6.1.9). Catalysed by aspartate aminotransferase: D1869_07135; histidinol-phosphate aminotransferase: hisC (D1869_08205).
  4-Hydroxyphenylacetate => 3,4-Dihydroxyphenylacetate. 4-Hydroxyphenylacetate + Oxygen + NADH + H+ <=> 3,4-Dihydroxyphenylacetate + NAD+ + H2O (R02698, EC 1.14.14.9). Catalysed by 4-hydroxyphenylacetate 3-monooxygenase: D1869_03545.
  3-Hydroxyphenylacetate => 3,4-Dihydroxyphenylacetate. 3-Hydroxyphenylacetate + Oxygen + NADH + H+ <=> 3,4-Dihydroxyphenylacetate + NAD+ + H2O (R03299, EC 1.14.14.9). Catalysed by 4-hydroxyphenylacetate 3-monooxygenase: D1869_03545.
  3,4-Dihydroxyphenylethyleneglycol <=> 3,4-Dihydroxymandelaldehyde. 3,4-Dihydroxyphenylethyleneglycol + NAD+ <=> 3,4-Dihydroxymandelaldehyde + NADH + H+ (R04880, EC 1.1.1.1). Catalysed by alcohol dehydrogenase, propanol-preferring: D1869_14695.

This pathway is Tyrosine metabolism - Sulfurisphaera ohwakuensis.
KEGG pathway soh00350
Class: Metabolism > Amino acid metabolism
